One subsystem of Path2Models BMID000000142146, a genome-scale metabolic model of Thiomonas sp. (strain 3As): 4 reactions and 6 genes.
The model assigns no subsystems; reactions are grouped by the KEGG pathway of their KEGG reaction, so a group may be only a fragment of its pathway. Arrows are two-way because the pipeline did not curate directions.

1. L-glutamate:NAD+ oxidoreductase (deaminating), EC 1.4.1.2, 1.4.1.3, 1.4.1.4
   H2O + NAD(+) + L-glutamate <=> H(+) + NADH(2-) + NH4(+) + 2-oxoglutarate  (intracellular)
   Genes: THI_RS15805 [THI_3422] or THI_RS04015 [THI_0885] or THI_RS16715 [THI_3628]

2. L-Alanine:NAD+ oxidoreductase (deaminating), EC 1.4.1.1
   H2O + L-alanine zwitterion + NAD(+) <=> H(+) + NADH(2-) + NH4(+) + pyruvate  (intracellular)
   Genes: THI_RS11200 [THI_2443]

3. acetyl-CoA:phosphate acetyltransferase, EC 2.3.1.8
   CoA + acetyl phosphate(2-) <=> acetyl-CoA(4-) + phosphate  (intracellular)
   Genes: THI_RS06685 [THI_1475]

4. ATP:acetate phosphotransferase, EC 2.7.2.1, 2.7.2.15
   acetyl phosphate(2-) + ADP <=> acetate + ATP  (intracellular)
   Genes: THI_RS06680 [THI_1474]

Genes: THI_RS15805, THI_RS04015, THI_RS16715, THI_RS06685, THI_RS06680, THI_RS11200

Subsystem: Taurine and hypotaurine metabolism